Cell cycle organisation > mitosis and meiosis > metaphase to anaphase transition > Anaphase-Promoting Complex/Cyclosome (APC/C)-dependent ubiquitination > APC/C E3 ubiquitin protein ligase complex > arc lamp subcomplex > component APC7
Triticum dicoccoides, MapMan bin assignment (PLAZA 5.0)

Identifier: 13.3.3.1.1.2.3
Parent bin: Cell cycle organisation > mitosis and meiosis > metaphase to anaphase transition > Anaphase-Promoting Complex/Cyclosome (APC/C)-dependent ubiquitination > APC/C E3 ubiquitin protein ligase complex > arc lamp subcomplex

Genes assigned to this bin (2):
- LOC119325999 (anaphase-promoting complex subunit 7-like)
- LOC119364909 (anaphase-promoting complex subunit 7-like)
